A KEGG organism pathway
Organism: Candidatus Tokpelaia hoelldoblerii (Prokaryotes > Bacteria > Alphaproteobacteria > Tokpelaia)
Projected from a reference pathway through KEGG orthologs, so not all of it need apply to this organism.

Reactions:
L-Glutamate => L-Glutamyl 5-phosphate. ATP + L-Glutamate <=> ADP + L-Glutamyl 5-phosphate (R00239, EC 2.7.2.11). Catalysed by glutamate 5-kinase: proB (BHV28_11260).
L-Glutamyl 5-phosphate => L-Glutamate 5-semialdehyde. L-Glutamate 5-semialdehyde + Orthophosphate + NADP+ <=> L-Glutamyl 5-phosphate + NADPH + H+ (R03313, EC 1.2.1.41). Catalysed by glutamate-5-semialdehyde dehydrogenase: proA (BHV28_11250).

This pathway is Carbapenem biosynthesis - Candidatus Tokpelaia hoelldoblerii.
KEGG pathway thd00332
Class: Metabolism > Biosynthesis of other secondary metabolites

Carbapenems are broad-spectrum beta-lactam antibiotics, which are often considered as the antibiotics of last resort. A naturally occurring carbapenem, thienamycin, was first discovered in Streptomyces cattleya. This diagram shows how a simple carbapenem, carbapenem-3-carboxylate, is synthesized from malonyl-CoA and pyrroline-5-carboxylate. For structurally complex carbapenems, such as thienamycin, olivanic acid, epi-thienamycin and carbapenems of the OA-6129 group, uncertainty remains about the mechanism and timing for the inversion of the C-5 carbapenam bridgehead, the desaturation of the C-2/C-3 bond and the attachment of the C-2 and C-6 side chains.
